Heme O biosynthesis in Pseudoxanthomonas indica

Class: Porphyrin-containing compound metabolism. Proteins placed by automatic annotation (unreviewed entries).

Sub-pathway: heme O from protoheme
Step 1 of 1: heme o synthase (EC 2.5.1.141). Genes: cyoE (SAMN06296058_2053, A0A1T5KUC1)
  heme b + (2E,6E)-farnesyl diphosphate + H2O = Fe(II)-heme o + diphosphate [RHEA:28070]
